2841596.3 (emmamglass/ProbioticsAndWomensHealth): Vitamin B6 metabolism
Organism: Hallella faecis
6 reactions and 4 genes.
The model file names no subsystems; reactions are grouped by the subsystem or pathway that their identifiers have in BiGG, VMH, KEGG or MetaCyc, so a group may be only a fragment of its pathway.
The model names genes by KEGG entries, such as pdt:Prede_0874. These are probably homologs, not this organism's own genes.

1. NAD-dependent threonine 4-phosphate dehydrogenase, EC 1.1.1.262
   NAD + 4-(Phosphonooxy)-threonine <-> 2-Amino-3-oxo-4-phosphonooxybutyrate + NADH + H+  (cytosol)
   Genes: pdt:Prede_0874 or rhj:HZY79_12550

2. rxn05116
   H+ + 2-Amino-3-oxo-4-phosphonooxybutyrate -> 3-Amino-2-oxopropyl phosphate + CO2  (cytosol)
   Genes: pdt:Prede_0874 or rhj:HZY79_12550

3. O-Phospho-4-hydroxy-L-threonine phospho-lyase (adding water), EC 4.2.3.1
   H2O + 4-(Phosphonooxy)-threonine -> 4-Hydroxy-L-threonine + Phosphate  (cytosol)
   Genes: pdt:Prede_2297

4. Rxnbwi-11.D, EC 2.7.1.35
   Pyridoxal + ATP <-> Pyridoxal phosphate + ADP + H+  (cytosol)
   Genes: pmz:HMPREF0659_A6314

5. 2.7.1.35 (Plastidal), EC 2.7.1.-
   Pyridoxol + ATP <-> Pyridoxine phosphate + ADP + H+  (cytosol)
   Genes: pmz:HMPREF0659_A6314

6. 2.7.1.35 (Plastidal)
   PM + ATP <-> Pyridoxamine phosphate + ADP + H+  (cytosol)
   Genes: pmz:HMPREF0659_A6314

Genes: pdt:Prede_0874, rhj:HZY79_12550, pdt:Prede_2297, pmz:HMPREF0659_A6314